Cationic antimicrobial peptide (CAMP) resistance - Pseudarthrobacter sp. NIBRBAC000502771
KEGG pathway psni01503
Organism: Pseudarthrobacter sp. NIBRBAC000502771 (Prokaryotes > Bacteria > Actinomycetota > Pseudarthrobacter)
Derived from the reference map by orthology, which does not show that the pathway is active here.
Class: Human Diseases > Drug resistance: antimicrobial

## Genes
  NIBR502771_05195: peptidylprolyl isomerase [K03767; EC 5.2.1.8]
  NIBR502771_12660: DUF2156 domain-containing protein [K14205; EC 2.3.2.3]
